L-histidine degradation into L-glutamate in Maribacter algarum (ex Zhang et al. 2020)

Class: Amino-acid degradation. Proteins placed by automatic annotation (unreviewed entries).

Sub-pathway: N-formimidoyl-L-glutamate from L-histidine
Step 1 of 3: histidine ammonia-lyase (EC 4.3.1.3). Genes: hutH (FEE95_02815, A0A5S3PTW3)
  L-histidine = trans-urocanate + NH4(+) [RHEA:21232]
Step 2 of 3: urocanate hydratase (EC 4.2.1.49). Genes: FEE95_02825 (A0A5S3PVZ5)
  4-imidazolone-5-propanoate = trans-urocanate + H2O [RHEA:13101]

Sub-pathway: L-glutamate from N-formimidoyl-L-glutamate (hydrolase route)
Step 1 of 1: formimidoylglutamase (EC 3.5.3.8). Genes: hutG (FEE95_02830, A0A5S3PTT4)
  N-formimidoyl-L-glutamate + H2O = formamide + L-glutamate [RHEA:22492]
